Lipid A biosynthesis in Hafnia alvei FB1

Genome GCF_000597785.2 (Gammaproteobacteria); 9 of 9 orthologous groups present.

- LpxA, Acyl-[acyl carrier protein]--UDP-N-acetylglucosamine O-acyltransferase (COG1043; EC 2.3.1.129): AT03_RS17410 (WP_025800215.1, 262 aa)
  a (3R)-hydroxyacyl-[ACP] + UDP-N-acetyl-alpha-D-glucosamine = a UDP-3-O-[(3R)-3-hydroxyacyl]-N-acetyl-alpha-D-glucosamine + holo-[ACP]
- LpxC, UDP-3-O-acyl-N-acetylglucosamine deacetylase (COG0774; EC 3.5.1.108): AT03_RS18160 (WP_025800356.1, 305 aa)
  a UDP-3-O-[(3R)-3-hydroxyacyl]-N-acetyl-alpha-D-glucosamine + H2O = a UDP-3-O-[(3R)-3-hydroxyacyl]-alpha-D-glucosamine + acetate
- LpxD, UDP-3-O-[3-hydroxymyristoyl] glucosamine N-acyltransferase (COG1044; EC 2.3.1.191): AT03_RS17420 (WP_025800217.1, 340 aa)
  a UDP-3-O-[(3R)-3-hydroxyacyl]-alpha-D-glucosamine + a (3R)-hydroxyacyl-[ACP] = a UDP-2-N,3-O-bis[(3R)-3-hydroxyacyl]-alpha-D-glucosamine + holo-[ACP] + H(+)
- LpxB, Lipid A disaccharide synthetase (COG0763; EC 2.4.1.182): AT03_RS17405 (WP_025800214.1, 396 aa)
  a lipid X + a UDP-2-N,3-O-bis[(3R)-3-hydroxyacyl]-alpha-D-glucosamine = a lipid A disaccharide + UDP + H(+)
- LpxK, Tetraacyldisaccharide-1-P 4'-kinase (Lipid A 4'-kinase) (COG1663; EC 2.7.1.130): AT03_RS08315 (WP_025800971.1, 335 aa)
  a lipid A disaccharide + ATP = a lipid IVA + ADP + H(+)
- KdsA, 3-deoxy-D-manno-octulosonic acid (KDO) 8-phosphate synthase (COG2877; EC 2.5.1.55): AT03_RS09585 (WP_004090343.1, 284 aa)
  D-arabinose 5-phosphate + phosphoenolpyruvate + H2O = 3-deoxy-alpha-D-manno-2-octulosonate-8-phosphate + phosphate
- KdsB, CMP-2-keto-3-deoxyoctulosonic acid synthetase (COG1212; EC 2.7.7.38): AT03_RS08345 (WP_025800975.1, 251 aa)
  3-deoxy-alpha-D-manno-oct-2-ulosonate + CTP = CMP-3-deoxy-beta-D-manno-octulosonate + diphosphate
- KdtA, 3-deoxy-D-manno-octulosonic-acid transferase (COG1519; EC 2.4.99.12;EC 2.4.99.13): AT03_RS01215 (WP_038501860.1, 425 aa)
  a lipid IVA + CMP-3-deoxy-beta-D-manno-octulosonate = an alpha-Kdo-(2->6)-lipid IVA + CMP + H(+); an alpha-Kdo-(2->6)-lipid IVA + CMP-3-deoxy-beta-D-manno-octulosonate = an alpha-Kdo-(2->4)-alpha-Kdo-(2->6)-lipid IVA + CMP + H(+)
- LpxP, Palmitoleoyl-ACP: Kdo2-lipid-IV acyltransferase (COG1560; EC 2.3.1.242): AT03_RS03985 (WP_025799036.1, 309 aa), AT03_RS09805 (WP_025801940.1, 320 aa), AT03_RS16890 (WP_038502418.1, 314 aa)
  (9Z)-hexadecenoyl-[ACP] + alpha-Kdo-(2->4)-alpha-Kdo-(2->6)-lipid IVA (E. coli) = (9Z)-hexadecenoyl-(Kdo)2-lipid IVA (E. coli) + holo-[ACP]
